Organism: Sequoiadendron giganteum
Source: MapMan bin assignment (PLAZA 5.0)

Genes assigned to this bin (4):
SEGI_14902, SEGI_02095, SEGI_18260, SEGI_41327

MapMan bin: Coenzyme metabolism > phylloquinone biosynthesis > 1,4-dihydroxy-2-naphthoyl-CoA thioesterase (MenH/DHNAT)
Identifier: 7.14.6
Parent bin: Coenzyme metabolism > phylloquinone biosynthesis
